MapMan bin: Vesicle trafficking > Golgi-ER retrograde trafficking > protein cargo receptor activities > membrane protein cargo receptor (RER1)
Species: Zea mays
Database: MapMan bin assignment (PLAZA 5.0)
Identifier: 22.2.2.5
Parent bin: Vesicle trafficking > Golgi-ER retrograde trafficking > protein cargo receptor activities

Genes assigned to this bin (4):
- LOC100285132 (RER1A protein)
- LOC100283798 (uncharacterized LOC100283798)
- Zm00001eb383410
- LOC100284264 (uncharacterized LOC100284264)
